A KEGG organism pathway
Organism: Phanerochaete carnosa (Eukaryotes > Fungi > Basidiomycetes > Agaricomycetes)
The steps and any description are KEGG's general ones. This genome's genes are matched to them by orthology.

[Genes]
- PHACADRAFT_249858: hypothetical protein [K12811; EC 5.6.2.7]
- PHACADRAFT_246819: hypothetical protein [K12812; EC 5.6.2.7]
- PHACADRAFT_203950: hypothetical protein [K12816]
- PHACADRAFT_251842: hypothetical protein [K12817]
- PHACADRAFT_112286: hypothetical protein [K12818; EC 5.6.2.6]
- PHACADRAFT_185460: hypothetical protein [K12819]
- PHACADRAFT_177891: hypothetical protein [K12820; EC 5.6.2.6]
- PHACADRAFT_247167: hypothetical protein [K12820; EC 5.6.2.6]
- PHACADRAFT_104351: hypothetical protein [K11086]
- PHACADRAFT_251891: hypothetical protein [K11087]
- PHACADRAFT_205939: hypothetical protein [K11098]
- PHACADRAFT_169890: hypothetical protein [K11099]
- PHACADRAFT_251839: hypothetical protein [K11093]
- PHACADRAFT_138067: hypothetical protein [K11095]
- PHACADRAFT_188310: hypothetical protein [K12821]
- PHACADRAFT_265493: hypothetical protein [K12822]
- PHACADRAFT_251816: hypothetical protein [K12823; EC 5.6.2.7]
- PHACADRAFT_136514: hypothetical protein [K12824]
- PHACADRAFT_246989: hypothetical protein [K11092]
- PHACADRAFT_181793: hypothetical protein [K11094]
- PHACADRAFT_248371: hypothetical protein [K11094]
- PHACADRAFT_256487: hypothetical protein [K12825]
- PHACADRAFT_24495: hypothetical protein [K12826]
- PHACADRAFT_25368: hypothetical protein [K12827]
- PHACADRAFT_130422: hypothetical protein [K12828]
- PHACADRAFT_255469: hypothetical protein [K12829]
- PHACADRAFT_210427: hypothetical protein [K12830]
- PHACADRAFT_145047: hypothetical protein [K12831]
- PHACADRAFT_156662: hypothetical protein [K12832]
- PHACADRAFT_205445: hypothetical protein [K12833]
- PHACADRAFT_213571: hypothetical protein [K12834]
- PHACADRAFT_174897: hypothetical protein [K12836]
- PHACADRAFT_264412: hypothetical protein [K12837]
- PHACADRAFT_247631: hypothetical protein [K12839]
- PHACADRAFT_144873: hypothetical protein [K12840]
- PHACADRAFT_185461: hypothetical protein [K12842]
- PHACADRAFT_170423: hypothetical protein [K12622]
- PHACADRAFT_260106: hypothetical protein [K12623]
- PHACADRAFT_75901: hypothetical protein [K12625]
- PHACADRAFT_261323: hypothetical protein [K12626]
- PHACADRAFT_251944: hypothetical protein [K12627]
- PHACADRAFT_254258: hypothetical protein [K12843]
- PHACADRAFT_177733: hypothetical protein [K09567; EC 5.2.1.8]
- PHACADRAFT_249908: hypothetical protein [K12844]
- PHACADRAFT_28616: hypothetical protein [K12846]
- PHACADRAFT_156708: hypothetical protein [K12847]
- PHACADRAFT_140122: hypothetical protein [K11984]
- PHACADRAFT_97984: hypothetical protein [K12848]
- PHACADRAFT_112021: hypothetical protein [K12852]
- PHACADRAFT_253448: hypothetical protein [K12854; EC 5.6.2.6]
- PHACADRAFT_31805: hypothetical protein [K12855]
- PHACADRAFT_262344: hypothetical protein [K12856]
- PHACADRAFT_170589: hypothetical protein [K12857]
- PHACADRAFT_173680: hypothetical protein [K12858; EC 5.6.2.7]
- PHACADRAFT_263005: hypothetical protein [K12859]
- PHACADRAFT_133570: hypothetical protein [K10599; EC 2.3.2.27]
- PHACADRAFT_28828: hypothetical protein [K12860]
- PHACADRAFT_247062: hypothetical protein [K12861]
- PHACADRAFT_263049: hypothetical protein [K12862]
- PHACADRAFT_30690: hypothetical protein [K12863]
- PHACADRAFT_26011: hypothetical protein [K12864]
- PHACADRAFT_265825: hypothetical protein [K03283]
- PHACADRAFT_255953: hypothetical protein [K03283]
- PHACADRAFT_246016: hypothetical protein [K03283]
- PHACADRAFT_255853: hypothetical protein [K06063]
- PHACADRAFT_184407: hypothetical protein [K12867]
- PHACADRAFT_253948: hypothetical protein [K12868]
- PHACADRAFT_209167: hypothetical protein [K12869]
- PHACADRAFT_118486: hypothetical protein [K12870]
- PHACADRAFT_255733: hypothetical protein [K12733; EC 5.2.1.8]
- PHACADRAFT_256317: hypothetical protein [K09564; EC 5.2.1.8]
- PHACADRAFT_160984: hypothetical protein [K12871]
- PHACADRAFT_88474: hypothetical protein [K12873]
- PHACADRAFT_113708: hypothetical protein [K13025; EC 5.6.2.7]
- PHACADRAFT_152568: hypothetical protein [K12876]
- PHACADRAFT_200103: hypothetical protein [K12877]
- PHACADRAFT_248470: hypothetical protein [K12878]
- PHACADRAFT_191704: hypothetical protein [K12879]
- PHACADRAFT_251375: hypothetical protein [K12881]
- PHACADRAFT_251196: hypothetical protein [K12881]
- PHACADRAFT_206888: hypothetical protein [K12881]
- PHACADRAFT_250116: hypothetical protein [K12882]
- PHACADRAFT_209115: hypothetical protein [K12883]
- PHACADRAFT_261301: hypothetical protein [K12891]
- PHACADRAFT_250155: hypothetical protein [K12897]
- PHACADRAFT_266187: hypothetical protein [K12897]

Name of this pathway: Spliceosome - Phanerochaete carnosa
KEGG pathway pco03040
Class: Genetic Information Processing > Transcription
